UDP-β-L-arabinose biosynthesis II (from β-L-arabinose)

Organism: Eucalyptus grandis
Source: EgrandisCyc enzyme list, placed on PMN pathways by enzyme name (computationally predicted pathway/genome database)

Identifier: PWY-82
Synonyms: UDP-L-arabinose biosynthesis (salvage pathway)
Pathway class: UDP-sugar Biosynthesis
Evidence in the reference record: experimental
References: PMID 14426659, 10517829, 15326166

Summary (from the reference record of this pathway):
General Information: L-Arabinose, the 4-epimer of D-xylose, is a monosaccharide found primarily in plants. It is mainly present in cell wall polymers such as pectic (rhamnogalacturonan I, rhamnogalacturonan II) and hemicellulosic (xylan, xyloglucan) components, as well as in the glycosyl-moieties of proteins such as arabinogalactan proteins and extensions [PMID 10517829, 10640355]. Although little is known of the incorporation of arabinose into these polymers or the contribution of the arabinosyl-substituents to the functions of the wall polymers, it has been demonstrated that arabinose-containing polymers are derived from UDP-L-arabinose, the activated sugar used by arabinosyltransferases. The formation of UDP-L-arabinose occurs via two routes: a) a salvage pathway leading to the formation of UDP-L-arabinose from free arabinose (this pathway), and b) a de novo synthesis route involving the epimerisation of UDP-D-xylose by a UDP-D-xylose 4-epimerase (UDP-β-L-arabinose biosynthesis I (from UDP-α-D-xylose)). In plants, the primary role of the sugar salvage pathways is presumed to be in the recycling of sugars derived from the turnover of macromolecules such as polysaccharides, galactolipids and proteoglycans, which have sugar components. Key Notes on the Enzymes: Numerous bacterial, fungal, and mammalian sugar kinase genes have been isolated and have led to the identification of three evolutionarily distinct gene families: hexokinase, ribokinase and galactokinase families. In plants, few enzymes of the galactokinase have been described: both galactokinase and arabinokinase activities have been reported in cell-free preparations from seedlings of Phaseolus aureus [PMID 14426659, 165743]; additionally, the Arabidopsis thaliana ARA1 gene encoding an arabinose kinase (its activity was detected in crude extracts) has been cloned. The formation of UDP-L-arabinose at the end of the salvage pathway is achieved by a UDP-L-arabinose pyrophosphorylase. An enzyme with such activity has been purified from pea sprouts. This enzyme (USP for 'UDP-sugar pyrophosphorylase') was shown to have a broad range of monosaccharide substrates [PMID 15326166]. Important Note: In cell wall the majority of arabinose is in a furanose, not pyranose, configuration.

Steps:
1. β-L-arabinopyranose + ATP => β-L-arabinose 1-phosphate + ADP + H+ (EC 2.7.1.46; L-ARABINOKINASE-RXN)
   enzyme: arabinose kinase, encoded by Eucgr.C02132
2. H+ + β-L-arabinose 1-phosphate + UTP => UDP-β-L-arabinopyranose + diphosphate (EC 2.7.7.37; RXN-7401)
   no enzyme is linked to this step in the database

Genes (1): Eucgr.C02132
